Tricarboxylic acid cycle in Litorivicinus lipolyticus

Class: Carbohydrate metabolism. Proteins placed by automatic annotation (unreviewed entries).

Sub-pathway: isocitrate from oxaloacetate
Step 1 of 2: citrate synthase (unknown stereospecificity) (EC 2.3.3.16); citrate (Si)-synthase (EC 2.3.3.1). Genes: gltA (GH975_08155, A0A5Q2QBR6)
  oxaloacetate + acetyl-CoA + H2O = citrate + CoA + H(+) [RHEA:16845]

Sub-pathway: succinate from succinyl-CoA (ligase route)
Step 1 of 1: succinate--CoA ligase (ADP-forming) (EC 6.2.1.5); succinate--CoA ligase (GDP-forming) (EC 6.2.1.4). Genes: sucC (GH975_08115, A0A5Q2QES8), sucD (GH975_08110, A0A5Q2QHN4)
  succinate + ATP + CoA = succinyl-CoA + ADP + phosphate [RHEA:17661]
  GTP + succinate + CoA = succinyl-CoA + GDP + phosphate [RHEA:22120]

Sub-pathway: fumarate from succinate (eukaryal route)
Step 1 of 1: succinate dehydrogenase (EC 1.3.5.1). Genes: GH975_08140 (A0A5Q2QDV1)
  a quinone + succinate = fumarate + a quinol [RHEA:40523]

Not placed at a step:
Other members. Genes: sdhD (GH975_08145, A0A5Q2QDZ2), GH975_07710 (A0A5Q2QHG5)
